DNA replication in Spiroplasma corruscae

Class: Genetic information processing. Proteins placed by automatic annotation (unreviewed entries).

Member: ribonucleoside-diphosphate reductase (EC 1.17.4.1). Genes: nrdF (SCORR_v1c00910, A0A222EMY3), nrdE (SCORR_v1c00930, A0A222EN15)
  a 2'-deoxyribonucleoside 5'-diphosphate + [thioredoxin]-disulfide + H2O = a ribonucleoside 5'-diphosphate + [thioredoxin]-dithiol [RHEA:23252]
